Organism: Brassica rapa FPsc
Source: Brapa_fpscCyc enzyme list, placed on PMN pathways by enzyme name (computationally predicted pathway/genome database)

Reactions in order:
1. glycine + a [protein]-L-cysteine + NAD+ => 2-carboxylate-4-methyl-5-beta-(ethyl adenosine 5-diphosphate) thiazole + nicotinamide + a [protein]-2-aminoprop-2-enoate + 3 H2O + 2 H+ (EC 2.4.2.60)
   enzyme: thiazole synthase (eucaryotic), encoded by Brara.C01332, Brara.B01361, Brara.J00941
2. 2-carboxylate-4-methyl-5-beta-(ethyl adenosine 5-diphosphate) thiazole + H2O => AMP + 4-methyl-5-(2-phosphooxyethyl)thiazole + CO2 + H+
   enzyme: 4-methyl-5-(2-phosphonooxyethyl)thiazole synthase, encoded by Brara.C01332, Brara.B01361, Brara.J00941

Genes (3): Brara.C01332, Brara.B01361, Brara.J00941

The pathway described above is: thiazole biosynthesis III (eukaryotes)

Identifier: PWY-6909
Pathway class: Thiazole Biosynthesis
Part of: superpathway of thiamine diphosphate biosynthesis III (eukaryotes)
Linked pathways: 4-methyl-5-(2-phosphooxyethyl)thiazole -> thiamine diphosphate biosynthesis IV (eukaryotes)
Evidence in the reference record: experimental
References: PMID 8790291, 18652458, 22031445

Summary (from the reference record of this pathway):
General Background Thiamin diphosphate, also known as vitamin B1, is known to play a fundamental role in energy metabolism. It is an essential cofactor for a variety of enzymes such as transketolase, pyruvate dehydrogenase, pyruvate decarboxylase, and α-ketoglutarate dehydrogenase [PMID 15326535]. Its discovery followed from the original early research on the anti-beriberi factor found in rice bran. Beriberi, a neurological disease, was particularly prevalent in Asia, where the refining of rice resulted in the removal of the thiamin-containing husk. Thiamin is synthesized de novo by microorganisms, plants and some lower eukaryotes (e.g. Plasmodium), but not by higher eukaryotes, which must obtain it through their diet. About This Pathway Thiamin phosphate is formed by the coupling of two moieties, the pyrimidine 4-amino-2-methyl-5-(diphosphomethyl)pyrimidine and the thiazole 4-methyl-5-(2-phosphooxyethyl)thiazole, which are produced by two different pathways. This pathway describes the formation of the thiazole moiety in eukaryotes. Genetic studies in Saccharomyces cerevisiae have demonstrated that THI4 is the only gene required for thiamin thiazole formation [PMID 7941734]. The donor of the sulfur incorporated in adenylated thiazole was elusive for a long time. It has been shown that THI4 promotes a very unusual chemical reaction in which it acts as a co-substrate and supplies the sulfur through an iron-dependent transfer from an internal cysteine amino acid residue (Cys-205) to the reaction product. The reaction converts Cys-205 to 2-aminoprop-2-enoate and renders THI4 inactive. Hence, THI4 represents a single-turnover (suicide) enzyme [PMID 22031445]. Insofar THI4 resembles another single-turnover enzyme, i.e. 4-amino-2-methyl-5-phosphomethylpyrimidine synthase (THI5) which is involved in the pyrimidine moiety formation in Saccharomyces cerevisiae (see 4-amino-2-methyl-5-diphosphomethylpyrimidine biosynthesis (yeast)). The protein, overexpressed in Escherichia coli, copurified with its product (adenylated thiazole) and two additional adenylated intermediates that shed light on its complex mechanism [PMID 18652458]. Similarly, in the plant Arabidopsis thaliana the multifunctional protein THI1 is sufficient for thiazole production. While it has been shown that NAD and glycine are substrates for the enzyme, the exact source of sulfur for THI1 is still not known. The THI1 protein localizes to the chloroplasts, suggesting that this part of the pathway occurs in this organelle [PMID 11575719, 18048325, 17174261, 18332905]. However, THI1 can also localize to the mitochondria [PMID 11575719], and the downstream TPK1 and TPK2 enzymes are both cytosolic in Arabidopsis [PMID 17611796], suggesting that intermediates in the vitamin B1 biosynthesis pathway may need to be transported out of organelles for thiamine diphosphate synthesis to be completed.
